1,6-anhydro-N-acetylmuramate degradation in Biostraticola tofi

Class: Amino-sugar metabolism. Proteins placed by automatic annotation (unreviewed entries).

Member: anhydro-N-acetylmuramic acid kinase (EC 2.7.1.170). Genes: anmK (EDC52_10193, A0A4R3Z3M4)
  1,6-anhydro-N-acetyl-beta-muramate + ATP + H2O = N-acetyl-D-muramate 6-phosphate + ADP + H(+) [RHEA:24952]
Member: N-acetylmuramic acid 6-phosphate etherase (EC 4.2.1.126). Genes: murQ (EDC52_11334, A0A4R3YJ34)
  N-acetyl-D-muramate 6-phosphate + H2O = N-acetyl-D-glucosamine 6-phosphate + (R)-lactate [RHEA:26410]
